Carbon fixation in photosynthetic organisms - Methanobrevibacter intestini G0370_i3
KEGG pathway mine00710
Organism: Methanobrevibacter intestini G0370_i3
Projected from a reference pathway through KEGG orthologs, so not all of it need apply to this organism.
Only part of this genome's gene assignments is listed here.
Class: Metabolism > Energy metabolism

[Reactions]
  D-Glyceraldehyde 3-phosphate <=> Glycerone phosphate (R01015, EC 5.3.1.1). Catalysed by triosephosphate isomerase (TIM): tpiA (ACMC9J_02895).
